Cell cycle organisation > mitosis and meiosis > sister chromatid separation > meiosis II spindle orientation > regulatory protein (JASON)
Capsicum annuum, MapMan bin assignment (PLAZA 5.0)

Identifier: 13.3.4.6.1
Parent bin: Cell cycle organisation > mitosis and meiosis > sister chromatid separation > meiosis II spindle orientation

Genes assigned to this bin (2):
- CAN.G1500.6
- CAN.G275.14
